Pyruvate metabolism - Neisseria chenwenguii
KEGG pathway nei00620
Organism: Neisseria chenwenguii (Prokaryotes > Bacteria > Betaproteobacteria > Neisseria)
The steps and any description are KEGG's general ones. This genome's genes are matched to them by orthology.
Class: Metabolism > Carbohydrate metabolism

Pyruvate oxidation, pyruvate => acetyl-CoA (module M00307, complete in this genome)
(1) Pyruvate + Thiamin diphosphate => 2-(alpha-Hydroxyethyl)thiamine diphosphate. Pyruvate + Thiamin diphosphate <=> 2-(alpha-Hydroxyethyl)thiamine diphosphate + CO2 (R00014, EC 1.2.4.1). Catalysed by pyruvate dehydrogenase E1 component: aceE (BG910_00810).
(2) 2-(alpha-Hydroxyethyl)thiamine diphosphate + Enzyme N6-(lipoyl)lysine <=> [Dihydrolipoyllysine-residue acetyltransferase] S-acetyldihydrolipoyllysine + Thiamin diphosphate (R03270, EC 1.2.4.1). Catalysed by pyruvate dehydrogenase E1 component: aceE.
(3) [Dihydrolipoyllysine-residue acetyltransferase] S-acetyldihydrolipoyllysine <=> Acetyl-CoA + Enzyme N6-(dihydrolipoyl)lysine. Acetyl-CoA + Enzyme N6-(dihydrolipoyl)lysine <=> CoA + [Dihydrolipoyllysine-residue acetyltransferase] S-acetyldihydrolipoyllysine (R02569, EC 2.3.1.12). Catalysed by pyruvate dehydrogenase E2 component (dihydrolipoyllysine-residue acetyltransferase): aceF (BG910_00805).
  Alternative to steps 1-3: Pyruvate => Acetyl-CoA. Pyruvate + CoA + NAD+ <=> Acetyl-CoA + CO2 + NADH + H+ (R00209, EC 1.2.1.104). Catalysed by pyruvate dehydrogenase E1 component: aceE; dihydrolipoyl dehydrogenase: lpdA (BG910_00800), lpdA (BG910_01920), BG910_02190; pyruvate dehydrogenase E2 component (dihydrolipoyllysine-residue acetyltransferase): aceF.
(4) Enzyme N6-(dihydrolipoyl)lysine <=> Enzyme N6-(lipoyl)lysine. Enzyme N6-(dihydrolipoyl)lysine + NAD+ <=> Enzyme N6-(lipoyl)lysine + NADH + H+ (R07618, EC 1.8.1.4). Catalysed by dihydrolipoyl dehydrogenase: lpdA, BG910_02190.

Phosphate acetyltransferase-acetate kinase pathway, acetyl-CoA => acetate (module M00579, complete in this genome)
(1) Acetyl-CoA <=> Acetyl phosphate. Acetyl-CoA + Orthophosphate <=> CoA + Acetyl phosphate (R00230, EC 2.3.1.8). Catalysed by phosphate acetyltransferase: BG910_09035.
(2) Acetyl phosphate <=> Acetate. ATP + Acetate <=> ADP + Acetyl phosphate (R00315, EC 2.7.2.1). Catalysed by acetate kinase: BG910_08930.

C4-dicarboxylic acid cycle, NADP - malic enzyme type (module M00172, partly present)
(1) Phosphoenolpyruvate => Oxaloacetate. Orthophosphate + Oxaloacetate <=> H2O + Phosphoenolpyruvate + CO2 (R00345, EC 4.1.1.31). Catalysed by phosphoenolpyruvate carboxylase: BG910_04590.
(2) Oxaloacetate <=> (S)-Malate. Reaction R00343. No gene is listed for this step.
(3) (S)-Malate <=> Pyruvate + CO2. (S)-Malate + NADP+ <=> Pyruvate + CO2 + NADPH + H+ (R00216, EC 1.1.1.40). Catalysed by malate dehydrogenase (oxaloacetate-decarboxylating)(NADP+): BG910_08835.
(4) Pyruvate <=> Phosphoenolpyruvate. Reaction R00206. No gene is listed for this step.

Further reactions
  Pyruvate <=> Phosphoenolpyruvate. ATP + Pyruvate + H2O <=> AMP + Phosphoenolpyruvate + Orthophosphate (R00199, EC 2.7.9.2). Catalysed by pyruvate, water dikinase: BG910_09260.
  Phosphoenolpyruvate => Pyruvate. ATP + Pyruvate <=> ADP + Phosphoenolpyruvate (R00200, EC 2.7.1.40). Catalysed by pyruvate kinase: pyk (BG910_06110).
  Acetyl-CoA + Formate <=> Pyruvate. Acetyl-CoA + Formate <=> CoA + Pyruvate (R00212, EC 2.3.1.54). Catalysed by formate C-acetyltransferase: pflB (BG910_02055).
  Acetyl-CoA => Malonyl-CoA. ATP + Acetyl-CoA + HCO3- <=> ADP + Orthophosphate + Malonyl-CoA (R00742, EC 6.4.1.2). Catalysed by acetyl-CoA carboxylase, biotin carboxylase subunit: accC (BG910_03260); acetyl-CoA carboxylase carboxyl transferase subunit alpha: BG910_11655; acetyl-CoA carboxylase carboxyl transferase subunit beta: BG910_02260; acetyl-CoA carboxylase biotin carboxyl carrier protein: accB (BG910_03255).
  Acetyl-CoA => alpha-Isopropylmalate. alpha-Isopropylmalate + CoA <=> Acetyl-CoA + 3-Methyl-2-oxobutanoic acid + H2O (R01213, EC 2.3.3.13). Catalysed by 2-isopropylmalate synthase: BG910_10265.
  Pyruvate <=> (R)-Lactate. (R)-Lactate + Quinone <=> Pyruvate + Hydroquinone (R11591, EC 1.1.5.12). Catalysed by D-lactate dehydrogenase (quinone): BG910_00615.
  (R)-Lactate <=> Pyruvate. (R)-Lactate + NAD+ <=> Pyruvate + NADH + H+ (R00704, EC 1.1.1.28). Catalysed by D-lactate dehydrogenase (quinone): BG910_00615.
  Phosphoenolpyruvate => Pyruvate. Nucleoside triphosphate + Pyruvate <=> NDP + Phosphoenolpyruvate (R02320, EC 2.7.1.40). Catalysed by pyruvate kinase: pyk.
  (S)-Malate <=> Fumarate. (S)-Malate <=> Fumarate + H2O (R01082, EC 4.2.1.2). Catalysed by fumarate hydratase, class I: BG910_11300.
  (S)-Malate <=> Oxaloacetate. (S)-Malate + FAD <=> Oxaloacetate + FADH2 (R01257, EC 1.1.5.4). Catalysed by malate dehydrogenase (quinone): BG910_06820.
  (S)-Lactate => Pyruvate. (S)-Lactate + 2 Ferricytochrome c <=> Pyruvate + 2 Ferrocytochrome c + 2 H+ (R00196, EC 1.1.2.3). Catalysed by L-lactate dehydrogenase (cytochrome): lldD (BG910_02580).
  Ethanol <=> Acetaldehyde. Ethanol + NADP+ <=> Acetaldehyde + NADPH + H+ (R00746, EC 1.1.1.2). Catalysed by alcohol dehydrogenase (NADP+): BG910_05225.
  Acetaldehyde <=> Acetyl-CoA. Acetaldehyde + CoA + NAD+ <=> Acetyl-CoA + NADH + H+ (R00228, EC 1.2.1.10). Catalysed by acetaldehyde dehydrogenase / alcohol dehydrogenase: BG910_08825.
  Acetaldehyde <=> Acetate. Acetaldehyde + NAD+ + H2O <=> Acetate + NADH + H+ (R00710, EC 1.2.1.3). Catalysed by aldehyde dehydrogenase (NAD+): BG910_11380.
  Ethanol <=> Acetaldehyde. Ethanol + NAD+ <=> Acetaldehyde + NADH + H+ (R00754, EC 1.1.1.1). Catalysed by acetaldehyde dehydrogenase / alcohol dehydrogenase: BG910_08825; alcohol dehydrogenase, propanol-preferring: BG910_11385.
  (R)-S-Lactoylglutathione => (R)-Lactate. (R)-S-Lactoylglutathione + H2O <=> Glutathione + (R)-Lactate (R01736, EC 3.1.2.6). Catalysed by hydroxyacylglutathione hydrolase: gloB (BG910_11420), BG910_07535.
  (R)-S-Lactoylglutathione <=> Methylglyoxal. (R)-S-Lactoylglutathione <=> Glutathione + Methylglyoxal (R02530, EC 4.4.1.5). Catalysed by lactoylglutathione lyase: gloA (BG910_02795).

Modules complete in this genome
  Phosphate acetyltransferase-acetate kinase pathway, acetyl-CoA => acetate (M00579)
  Pyruvate oxidation, pyruvate => acetyl-CoA (M00307)
